Drug metabolism - other enzymes in Eubacterium maltosivorans
Subsystem of 2041044.6 (emmamglass/ProbioticsAndWomensHealth), a genome-scale metabolic model of Eubacterium maltosivorans. It holds 8 reactions and 9 genes.
The model file names no subsystems; reactions are grouped by the subsystem or pathway that their identifiers have in BiGG, VMH, KEGG or MetaCyc, so a group may be only a fragment of its pathway.
Identifiers like emt:CPZ25_009150 are KEGG genes, often of other species, which seem to stand in for this genome's matching genes.

- 6-Methylmercaptopurine + PRPP <=> 6-Methylthioinosine-5'-monophosphate + PPi + H+ in the cytosol. 6-Methylthiopurine 5'-Monophosphate Ribonucleotide:Diphosphate Phospho-D-Ribosyltransferase (EC 2.4.2.8), encoded by emt:CPZ25_009150.
- Mercaptopurine + PRPP <=> 6-Thioinosine 5'-monophosphate + PPi + H+ in the cytosol. 6-Thioinosine 5'-Monophosphate:Diphosphate Phospho-D-Ribosyltransferase (EC 2.4.2.8), encoded by emt:CPZ25_009150.
- 6-Thioinosine 5'-monophosphate + H2O + NAD <=> 6-Thioxanthine 5'-monophosphate + NADH + H+ in the cytosol. 6-thioinosine 5'-monophosphate:NAD+ oxidoreductase (EC 1.1.1.205), encoded by emt:CPZ25_008460 or hru:Halru_1468.
- 6-Thioxanthine 5'-monophosphate + H2O + ATP + L-Glutamine <=> 6-Thioguanosine monophosphate + PPi + AMP + L-Glutamate + 3 H+ in the cytosol. 6-Thioxanthine 5'-Monophosphate:L-Glutamine Amido-Ligase (Amp-Forming) (EC 6.3.5.2), encoded by emt:CPZ25_008575 or chv:CHELV3228_0390 or emt:CPZ25_011430.
- Thioguanine + PRPP <=> PPi + H+ + 6-Thioguanosine monophosphate in the cytosol. 6-Thioguanosine Monophosphate:Diphosphate Phospho-D-Ribosyltransferase (EC 2.4.2.8), encoded by emt:CPZ25_009150.
- 5-Fluorodihydrouracil + H2O <=> 2-Fluoro-3-ureidopropionic acid + H+ in the cytosol. 5,6-dihydro-5-fluorouracil amidohydrolase (EC 3.5.2.2), encoded by emt:CPZ25_004585.
- 5-FU + Ribose 1-phosphate => 5-Fluorouridine + Phosphate in the cytosol. 5-fluorouridine:phosphate alpha-D-ribosyltransferase (EC 2.4.2.3), encoded by spoa:EQM13_03920.
- 5-Fluorouridine + ATP <=> 5-Fluorouridine monophosphate + ADP + H+ in the cytosol. ATP:5-fluorouridine 5'-phosphotransferase (EC 2.7.1.48), encoded by abat:CFX1CAM_0174.

Genes: emt:CPZ25_008575, chv:CHELV3228_0390, emt:CPZ25_011430, emt:CPZ25_008460, hru:Halru_1468, abat:CFX1CAM_0174, emt:CPZ25_009150, emt:CPZ25_004585, spoa:EQM13_03920